A KEGG organism pathway
Organism: Acinetobacter sp. BHS4 (Prokaryotes > Bacteria > other Gammaproteobacteria > Acinetobacter)
Genes are placed on KEGG's reference pathway by orthology. The organism may not use every step.

## Reactions
D-Mannose 6-phosphate <=> D-Mannose 1-phosphate (R01818, EC 5.4.2.8). Catalysed by phosphomannomutase: KIP84_18215; phosphomannomutase / phosphoglucomutase: KIP84_14125.
D-Fructose 1,6-bisphosphate => D-Fructose 6-phosphate. D-Fructose 1,6-bisphosphate + H2O <=> D-Fructose 6-phosphate + Orthophosphate (R00762, EC 3.1.3.11). Catalysed by fructose-1,6-bisphosphatase I: KIP84_04600.
D-Fructose 1,6-bisphosphate <=> D-Glyceraldehyde 3-phosphate. D-Fructose 1,6-bisphosphate <=> Glycerone phosphate + D-Glyceraldehyde 3-phosphate (R01068, EC 4.1.2.13). Catalysed by fructose-bisphosphate aldolase, class II: fba (KIP84_09720).
D-Glyceraldehyde 3-phosphate <=> Glycerone phosphate (R01015, EC 5.3.1.1). Catalysed by triosephosphate isomerase (TIM): tpiA (KIP84_16930).
D-Fructose 1-phosphate <=> Glycerone phosphate + D-Glyceraldehyde (R02568, EC 4.1.2.13). Catalysed by fructose-bisphosphate aldolase, class II: fba.
D-Fructose 1-phosphate => D-Fructose 1,6-bisphosphate. ATP + D-Fructose 1-phosphate <=> ADP + D-Fructose 1,6-bisphosphate (R13203, EC 2.7.1.56). Catalysed by 1-phosphofructokinase: pfkB (KIP84_07645).
D-Fructose => D-Fructose 1-phosphate. Protein N(pi)-phospho-L-histidine + D-Fructose <=> Protein histidine + D-Fructose 1-phosphate (R03232, EC 2.7.1.202). Catalysed by fructose PTS system EIIBC or EIIC component: KIP84_07640.
L-Fuculose 1-phosphate => (S)-Lactaldehyde + Glycerone phosphate. L-Fuculose 1-phosphate <=> Glycerone phosphate + (S)-Lactaldehyde (R02262, EC 4.1.2.17). Catalysed by L-fuculose-phosphate aldolase: KIP84_17510.

Name of this pathway: Fructose and mannose metabolism - Acinetobacter sp. BHS4
KEGG pathway acie00051
Class: Metabolism > Carbohydrate metabolism
